Organism: Roseobacter ponti. Proteins placed by automatic annotation (unreviewed entries).

Sub-pathway: IMP from hypoxanthine
Step 1 of 1: hypoxanthine phosphoribosyltransferase (EC 2.4.2.8). Genes: hpt (G3256_09195, A0A858SUF3)
  GMP + diphosphate = guanine + 5-phospho-alpha-D-ribose 1-diphosphate [RHEA:25424]
  IMP + diphosphate = hypoxanthine + 5-phospho-alpha-D-ribose 1-diphosphate [RHEA:17973]

Pathway: IMP biosynthesis via salvage pathway (purine metabolism) in Roseobacter ponti.
